Organism: Asparagus officinalis
Source: MapMan bin assignment (PLAZA 5.0)

Genes assigned to this bin (1):
- evm.TU.AsparagusV1_07.442.V1.1

MapMan bin: Cell cycle organisation > organellar DNA replication > DNA gyrase complex > subunit A
Identifier: 13.5.3.1
Parent bin: Cell cycle organisation > organellar DNA replication > DNA gyrase complex
